A KEGG organism pathway
Organism: Shewanella frigidimarina (Prokaryotes > Bacteria > other Gammaproteobacteria > Shewanella)
Genes are placed on KEGG's reference pathway by orthology. The organism may not use every step.

Reaction sequence 1
1. D-Fructose 6-phosphate => D-Glucosamine 6-phosphate. L-Glutamine + D-Fructose 6-phosphate <=> L-Glutamate + D-Glucosamine 6-phosphate (R00768, EC 2.6.1.16). Catalysed by glutamine---fructose-6-phosphate transaminase (isomerizing): Sfri_4040.
2. D-Glucosamine 6-phosphate <=> alpha-D-Glucosamine 1-phosphate. alpha-D-Glucosamine 1-phosphate <=> D-Glucosamine 6-phosphate (R02060, EC 5.4.2.10). Catalysed by phosphoglucosamine mutase: Sfri_0985, Sfri_2822.
3. alpha-D-Glucosamine 1-phosphate => N-Acetyl-alpha-D-glucosamine 1-phosphate. Acetyl-CoA + alpha-D-Glucosamine 1-phosphate <=> CoA + N-Acetyl-alpha-D-glucosamine 1-phosphate (R05332, EC 2.3.1.157). Catalysed by bifunctional UDP-N-acetylglucosamine pyrophosphorylase / glucosamine-1-phosphate N-acetyltransferase: Sfri_4043.
4. N-Acetyl-alpha-D-glucosamine 1-phosphate => UDP-N-acetyl-alpha-D-glucosamine. UTP + N-Acetyl-alpha-D-glucosamine 1-phosphate <=> Diphosphate + UDP-N-acetyl-alpha-D-glucosamine (R00416, EC 2.7.7.23). Catalysed by bifunctional UDP-N-acetylglucosamine pyrophosphorylase / glucosamine-1-phosphate N-acetyltransferase: Sfri_4043.
5. UDP-N-acetyl-alpha-D-glucosamine => UDP-N-acetyl-3-(1-carboxyvinyl)-D-glucosamine. Phosphoenolpyruvate + UDP-N-acetyl-alpha-D-glucosamine <=> UDP-N-acetyl-3-(1-carboxyvinyl)-D-glucosamine + Orthophosphate (R00660, EC 2.5.1.7). Catalysed by UDP-N-acetylglucosamine 1-carboxyvinyltransferase: Sfri_3364.
6. UDP-N-acetyl-3-(1-carboxyvinyl)-D-glucosamine => UDP-N-acetylmuramate. UDP-N-acetylmuramate + NAD+ <=> UDP-N-acetyl-3-(1-carboxyvinyl)-D-glucosamine + NADH + H+ (R03191, EC 1.3.1.98). Catalysed by UDP-N-acetylmuramate dehydrogenase: Sfri_0131. Alternatively: UDP-N-acetylmuramate + NADP+ <=> UDP-N-acetyl-3-(1-carboxyvinyl)-D-glucosamine + NADPH + H+ (R03192, EC 1.3.1.98). Catalysed by UDP-N-acetylmuramate dehydrogenase: Sfri_0131.

Reaction sequence 2
1. 1,6-Anhydro-N-acetyl-beta-muramate => N-Acetylmuramic acid 6-phosphate. ATP + 1,6-Anhydro-N-acetyl-beta-muramate + H2O <=> ADP + N-Acetylmuramic acid 6-phosphate (R12755, EC 2.7.1.170). Catalysed by anhydro-N-acetylmuramic acid kinase: Sfri_2973.
2. N-Acetylmuramic acid 6-phosphate => N-Acetylmuramate. N-Acetylmuramic acid 6-phosphate + H2O <=> N-Acetylmuramate + Orthophosphate (R11785, EC 3.1.3.105). Catalysed by N-acetyl-D-muramate 6-phosphate phosphatase: Sfri_2132.
3. N-Acetylmuramate => N-Acetylmuramic acid alpha-1-phosphate. N-Acetylmuramate + ATP <=> N-Acetylmuramic acid alpha-1-phosphate + ADP (R11024, EC 2.7.1.221). Catalysed by N-acetylmuramate 1-kinase: Sfri_3075.
4. N-Acetylmuramic acid alpha-1-phosphate => UDP-N-acetylmuramate. N-Acetylmuramic acid alpha-1-phosphate + UTP <=> UDP-N-acetylmuramate + Diphosphate (R11025, EC 2.7.7.99). Catalysed by N-acetyl-alpha-D-muramate 1-phosphate uridylyltransferase: Sfri_3074.

Reaction sequence 3
1. UDP-glucose => UDP-glucuronate. UDP-glucose + H2O + 2 NAD+ <=> UDP-glucuronate + 2 NADH + 2 H+ (R00286, EC 1.1.1.22). Catalysed by UDPglucose 6-dehydrogenase: Sfri_1373.
2. UDP-glucuronate <=> UDP-D-galacturonate (R01385, EC 5.1.3.6). Catalysed by UDP-glucuronate 4-epimerase: Sfri_1374.

Reaction sequence 4 (genes listed for only part of it)
1. alpha-D-Glucose => alpha-D-Glucose 6-phosphate. Reaction R01786 or R02189. No gene is listed for this step.
2. alpha-D-Glucose 6-phosphate <=> D-Glucose 1-phosphate. D-Glucose 1-phosphate <=> alpha-D-Glucose 6-phosphate (R00959, EC 5.4.2.2). Catalysed by phosphoglucomutase: Sfri_1915.
3. D-Glucose 1-phosphate <=> UDP-glucose. UTP + D-Glucose 1-phosphate <=> Diphosphate + UDP-glucose (R00289, EC 2.7.7.9). Catalysed by UTP--glucose-1-phosphate uridylyltransferase: Sfri_1389, Sfri_2823.

Further reactions
* D-Mannose 6-phosphate <=> D-Mannose 1-phosphate (R01818, EC 5.4.2.8). Catalysed by phosphomannomutase: Sfri_2159.
* alpha-D-Galactose => alpha-D-Galactose 1-phosphate. ATP + alpha-D-Galactose <=> ADP + alpha-D-Galactose 1-phosphate (R01092, EC 2.7.1.6). Catalysed by galactokinase: Sfri_3668.
* UDP-glucose <=> UDP-alpha-D-galactose (R00291, EC 5.1.3.2). Catalysed by UDP-glucose 4-epimerase: Sfri_1327.
* N-Acetyl-D-glucosamine => N-Acetyl-D-glucosamine 6-phosphate. Protein N(pi)-phospho-L-histidine + N-Acetyl-D-glucosamine <=> Protein histidine + N-Acetyl-D-glucosamine 6-phosphate (R05199, EC 2.7.1.193). Catalysed by sugar PTS system EIIA component: Sfri_1767.
* N-Acetyl-D-glucosamine => N-Acetyl-alpha-D-glucosamine 1-phosphate. N-Acetyl-D-glucosamine + ATP <=> N-Acetyl-alpha-D-glucosamine 1-phosphate + ADP (R08968, EC 2.7.1.162, 2.7.1.-). Catalysed by N-acetylmuramate 1-kinase: Sfri_3075.
* Chitobiose => N-Acetyl-D-glucosamine. Chitobiose + H2O <=> 2 N-Acetyl-D-glucosamine (R00022, EC 3.2.1.52). Catalysed by beta-N-acetylhexosaminidase: Sfri_2401.
* N-Acetylmuramate => N-Acetylmuramic acid 6-phosphate. N-Acetylmuramate + Protein N(pi)-phospho-L-histidine <=> N-Acetylmuramic acid 6-phosphate + Protein histidine (R08559, EC 2.7.1.192). Catalysed by sugar PTS system EIIA component: Sfri_1767.
* alpha-D-Glucose 6-phosphate <=> beta-D-Fructose 6-phosphate (R02740, EC 5.3.1.9). Catalysed by glucose-6-phosphate isomerase: Sfri_2901.
* alpha-D-Glucose 6-phosphate <=> D-Fructose 6-phosphate (R13199, EC 5.3.1.9). Catalysed by glucose-6-phosphate isomerase: Sfri_2901.
* D-Glucose 1-phosphate <=> ADP-glucose. ATP + D-Glucose 1-phosphate <=> Diphosphate + ADP-glucose (R00948, EC 2.7.7.27). Catalysed by glucose-1-phosphate adenylyltransferase: Sfri_2162.
* D-Fructose => D-Fructose 6-phosphate. ATP + D-Fructose <=> ADP + D-Fructose 6-phosphate (R00760, EC 2.7.1.4). Catalysed by fructokinase: Sfri_3987, Sfri_1904, Sfri_1321.
* D-Glucose => alpha-D-Glucose 6-phosphate. Protein N(pi)-phospho-L-histidine + D-Glucose <=> Protein histidine + alpha-D-Glucose 6-phosphate (R02738, EC 2.7.1.199). Catalysed by sugar PTS system EIIA component: Sfri_1767; glucose PTS system EIICB or EIICBA component: Sfri_1264, Sfri_2652.

The pathway described above: Amino sugar and nucleotide sugar metabolism - Shewanella frigidimarina
KEGG pathway sfr00520
Class: Metabolism > Glycan biosynthesis and metabolism

Modules complete in this genome
* UDP-GlcNAc biosynthesis, prokaryotes, Fru-6P => UDP-GlcNAc (M00909)
* UDP-MurNAc biosynthesis, Fru-6P => UDP-MurNAc (M00995)
* UDP-GlcA/GalA biosynthesis, UDP-Glc => UDP-GlcA => UDP-GalA (M00999)
* UDP-MurNAc biosynthesis, anhMurNAc => UDP-MurNAc (M00996)
